A KEGG organism pathway
Organism: Massilia oculi (Prokaryotes > Bacteria > Betaproteobacteria > Massilia)
The steps and any description are KEGG's general ones. This genome's genes are matched to them by orthology.

[Reactions]
- di-trans,poly-cis-Undecaprenyl diphosphate => di-trans,poly-cis-Undecaprenyl phosphate. di-trans,poly-cis-Undecaprenyl diphosphate + H2O <=> di-trans,poly-cis-Undecaprenyl phosphate + Orthophosphate (R05627, EC 3.6.1.27). Catalysed by undecaprenyl-diphosphatase: DIR46_15855; undecaprenyl-diphosphatase: DIR46_14825.
- N-Acetyl-alpha-D-glucosaminyl-diphospho-ditrans,octacis-undecaprenol + UDP-N-acetyl-D-mannosamine => N-Acetyl-beta-D-mannosaminyl-(1->4)-N-acetyl-alpha-D-glucosaminyl-diphospho-ditrans,octacis-undecaprenol. UDP-N-acetyl-D-mannosamine + N-Acetyl-alpha-D-glucosaminyl-diphospho-ditrans,octacis-undecaprenol <=> N-Acetyl-beta-D-mannosaminyl-(1->4)-N-acetyl-alpha-D-glucosaminyl-diphospho-ditrans,octacis-undecaprenol + UDP (R06129, EC 2.4.1.187). Catalysed by N-acetylglucosaminyldiphosphoundecaprenol N-acetyl-beta-D-mannosaminyltransferase: DIR46_05650.

This pathway is Teichoic acid biosynthesis - Massilia oculi.
KEGG pathway mtim00552
Class: Metabolism > Glycan biosynthesis and metabolism
